# Thiamine metabolism - Paracoccidioides brasiliensis
KEGG pathway pbn00730
Organism: Paracoccidioides brasiliensis (Eukaryotes > Fungi > Ascomycetes > Eurotiomycetes)
Derived from the reference map by orthology, which does not show that the pathway is active here.
Class: Metabolism > Metabolism of cofactors and vitamins

## Thiamine biosynthesis, pyridoxal-5P => TMP/thiamine/TPP (module M00898, partly present)
1. Glycine + NAD+ => ADP-5-ethyl-4-methylthiazole-2-carboxylate. NAD+ + Glycine + [Protein]-L-cysteine <=> ADP-5-ethyl-4-methylthiazole-2-carboxylate + Nicotinamide + [Protein]-dehydroalanine + 3 H2O (R10685, EC 2.4.2.60). Catalysed by cysteine-dependent adenosine diphosphate thiazole synthase: PADG_03708.
2. ADP-5-ethyl-4-methylthiazole-2-carboxylate => 2-(2-Carboxy-4-methylthiazol-5-yl)ethyl phosphate. Reaction R10711. No gene is listed for this step.
3. New starting compound: Pyridoxal phosphate => 4-Amino-2-methyl-5-(phosphooxymethyl)pyrimidine. Pyridoxal phosphate + L-Histidine <=> 4-Amino-2-methyl-5-(phosphooxymethyl)pyrimidine (R10686). Catalysed by pyrimidine precursor biosynthesis enzyme: PADG_08010.
4. 4-Amino-2-methyl-5-(phosphooxymethyl)pyrimidine => 4-Amino-5-hydroxymethyl-2-methylpyrimidine diphosphate. Reaction R04509. No gene is listed for this step.
5. 4-Amino-5-hydroxymethyl-2-methylpyrimidine diphosphate + 2-(2-Carboxy-4-methylthiazol-5-yl)ethyl phosphate => Thiamin monophosphate. 4-Amino-5-hydroxymethyl-2-methylpyrimidine diphosphate + 2-(2-Carboxy-4-methylthiazol-5-yl)ethyl phosphate <=> Thiamin monophosphate + Diphosphate + CO2 (R10712, EC 2.5.1.3). Catalysed by thiamine-phosphate diphosphorylase / hydroxyethylthiazole kinase: PADG_05357.
6. Thiamin monophosphate => Thiamine. Thiamin monophosphate + H2O <=> Thiamine + Orthophosphate (R02135, EC 3.1.3.1, 3.1.3.2). Catalysed by alkaline phosphatase: PADG_11766; acid phosphatase: PADG_06604.
7. Thiamine => Thiamin diphosphate. ATP + Thiamine <=> AMP + Thiamin diphosphate (R00619, EC 2.7.6.2). Catalysed by thiamine pyrophosphokinase: PADG_12236.

## Further reactions
* 5-(2-Hydroxyethyl)-4-methylthiazole => 4-Methyl-5-(2-phosphooxyethyl)thiazole. ATP + 5-(2-Hydroxyethyl)-4-methylthiazole <=> ADP + 4-Methyl-5-(2-phosphooxyethyl)thiazole (R04448, EC 2.7.1.50). Catalysed by thiamine-phosphate diphosphorylase / hydroxyethylthiazole kinase: PADG_05357.
* 4-Amino-5-hydroxymethyl-2-methylpyrimidine diphosphate + 4-Methyl-5-(2-phosphooxyethyl)thiazole => Thiamin monophosphate. 4-Amino-5-hydroxymethyl-2-methylpyrimidine diphosphate + 4-Methyl-5-(2-phosphooxyethyl)thiazole <=> Diphosphate + Thiamin monophosphate (R03223, EC 2.5.1.3). Catalysed by thiamine-phosphate diphosphorylase / hydroxyethylthiazole kinase: PADG_05357.
* Thiamin diphosphate => Thiamin triphosphate. Thiamin diphosphate + ADP <=> Thiamin triphosphate + AMP (R11319, EC 2.7.4.3). Catalysed by adenylate kinase: PADG_08098.
* [Enzyme]-cysteine + L-Cysteine => [Enzyme]-S-sulfanylcysteine. [Enzyme]-cysteine + L-Cysteine <=> [Enzyme]-S-sulfanylcysteine + L-Alanine (R07460, EC 2.8.1.7). Catalysed by cysteine desulfurase: PADG_12043.
